A KEGG organism pathway
Organism: Corynebacterium kefirresidentii (Prokaryotes > Bacteria > Actinomycetota > Corynebacterium)
Genes are placed on KEGG's reference pathway by orthology. The organism may not use every step.

[Reaction sequence 1]
1. D-Glyceraldehyde 3-phosphate + Pyruvate <=> 1-Deoxy-D-xylulose 5-phosphate. Pyruvate + D-Glyceraldehyde 3-phosphate <=> 1-Deoxy-D-xylulose 5-phosphate + CO2 (R05636, EC 2.2.1.7). Catalysed by 1-deoxy-D-xylulose-5-phosphate synthase: I6I12_05950.
2. 1-Deoxy-D-xylulose 5-phosphate => 2-C-Methyl-D-erythritol 4-phosphate. 2-C-Methyl-D-erythritol 4-phosphate + NADP+ <=> 1-Deoxy-D-xylulose 5-phosphate + NADPH + H+ (R05688, EC 1.1.1.267). Catalysed by 1-deoxy-D-xylulose-5-phosphate reductoisomerase: I6I12_05275.
3. 2-C-Methyl-D-erythritol 4-phosphate => 4-(Cytidine 5'-diphospho)-2-C-methyl-D-erythritol. 2-C-Methyl-D-erythritol 4-phosphate + CTP <=> 4-(Cytidine 5'-diphospho)-2-C-methyl-D-erythritol + Diphosphate (R05633, EC 2.7.7.60). Catalysed by 2-C-methyl-D-erythritol 4-phosphate cytidylyltransferase: I6I12_02640.
4. 4-(Cytidine 5'-diphospho)-2-C-methyl-D-erythritol => 2-Phospho-4-(cytidine 5'-diphospho)-2-C-methyl-D-erythritol. 4-(Cytidine 5'-diphospho)-2-C-methyl-D-erythritol + ATP <=> 2-Phospho-4-(cytidine 5'-diphospho)-2-C-methyl-D-erythritol + ADP (R05634, EC 2.7.1.148). Catalysed by 4-diphosphocytidyl-2-C-methyl-D-erythritol kinase: I6I12_08845.
5. 2-Phospho-4-(cytidine 5'-diphospho)-2-C-methyl-D-erythritol => 2-C-Methyl-D-erythritol 2,4-cyclodiphosphate. 2-Phospho-4-(cytidine 5'-diphospho)-2-C-methyl-D-erythritol <=> 2-C-Methyl-D-erythritol 2,4-cyclodiphosphate + CMP (R05637, EC 4.6.1.12). Catalysed by 2-C-methyl-D-erythritol 2,4-cyclodiphosphate synthase: I6I12_02645.
6. 2-C-Methyl-D-erythritol 2,4-cyclodiphosphate => 1-Hydroxy-2-methyl-2-butenyl 4-diphosphate. 2-C-Methyl-D-erythritol 2,4-cyclodiphosphate + 2 Reduced ferredoxin <=> 1-Hydroxy-2-methyl-2-butenyl 4-diphosphate + H2O + 2 Oxidized ferredoxin (R08689, EC 1.17.7.1). Catalysed by (E)-4-hydroxy-3-methylbut-2-enyl-diphosphate synthase: ispG (I6I12_05285). Alternatively: 1-Hydroxy-2-methyl-2-butenyl 4-diphosphate + H2O + Oxidized flavodoxin <=> 2-C-Methyl-D-erythritol 2,4-cyclodiphosphate + Reduced flavodoxin (R10859, EC 1.17.7.3). Catalysed by (E)-4-hydroxy-3-methylbut-2-enyl-diphosphate synthase: ispG.
7. 1-Hydroxy-2-methyl-2-butenyl 4-diphosphate => Isopentenyl diphosphate. 1-Hydroxy-2-methyl-2-butenyl 4-diphosphate + 2 Reduced ferredoxin + 2 H+ <=> Isopentenyl diphosphate + 2 Oxidized ferredoxin + H2O (R05884, EC 1.17.7.4). Catalysed by 4-hydroxy-3-methylbut-2-en-1-yl diphosphate reductase: I6I12_08415.
8. Isopentenyl diphosphate <=> Dimethylallyl diphosphate (R01123, EC 5.3.3.2). Catalysed by isopentenyl-diphosphate Delta-isomerase: idi (I6I12_03890).

[Reaction sequence 2]
1. Dimethylallyl diphosphate + Isopentenyl diphosphate => Geranyl diphosphate. Dimethylallyl diphosphate + Isopentenyl diphosphate <=> Diphosphate + Geranyl diphosphate (R01658, EC 2.5.1.1). Catalysed by geranylgeranyl diphosphate synthase, type I: I6I12_04655.
2. Geranyl diphosphate + Isopentenyl diphosphate => trans,trans-Farnesyl diphosphate. Geranyl diphosphate + Isopentenyl diphosphate <=> Diphosphate + trans,trans-Farnesyl diphosphate (R02003, EC 2.5.1.10). Catalysed by geranylgeranyl diphosphate synthase, type I: I6I12_04655.
3. trans,trans-Farnesyl diphosphate + Isopentenyl diphosphate => Geranylgeranyl diphosphate. trans,trans-Farnesyl diphosphate + Isopentenyl diphosphate <=> Diphosphate + Geranylgeranyl diphosphate (R02061, EC 2.5.1.29). Catalysed by geranylgeranyl diphosphate synthase, type I: I6I12_04655.

[Further reactions]
Acetyl-CoA <=> Acetoacetyl-CoA. 2 Acetyl-CoA <=> CoA + Acetoacetyl-CoA (R00238, EC 2.3.1.9). Catalysed by acetyl-CoA C-acetyltransferase: I6I12_04100.
Geranyl diphosphate + Isopentenyl diphosphate => 2-cis,6-trans-Farnesyl diphosphate. Geranyl diphosphate + Isopentenyl diphosphate <=> 2-cis,6-trans-Farnesyl diphosphate + Diphosphate (R08528, EC 2.5.1.68). Catalysed by short-chain Z-isoprenyl diphosphate synthase: I6I12_08505.
1-Hydroxy-2-methyl-2-butenyl 4-diphosphate => Dimethylallyl diphosphate. Dimethylallyl diphosphate + 2 Oxidized ferredoxin + H2O <=> 1-Hydroxy-2-methyl-2-butenyl 4-diphosphate + 2 Reduced ferredoxin + 2 H+ (R08210, EC 1.17.7.4). Catalysed by 4-hydroxy-3-methylbut-2-en-1-yl diphosphate reductase: I6I12_08415.
trans,trans-Farnesyl diphosphate => di-trans,poly-cis-Undecaprenyl diphosphate. trans,trans-Farnesyl diphosphate + 8 Isopentenyl diphosphate <=> di-trans,poly-cis-Undecaprenyl diphosphate + 8 Diphosphate (R06447, EC 2.5.1.31). Catalysed by undecaprenyl diphosphate synthase: I6I12_04005.

The pathway described above: Terpenoid backbone biosynthesis - Corynebacterium kefirresidentii
KEGG pathway ckf00900
Class: Metabolism > Metabolism of terpenoids and polyketides

[Modules complete in this genome]
C10-C20 isoprenoid biosynthesis, bacteria (M00364)
C10-C20 isoprenoid biosynthesis, archaea (M00365)
C5 isoprenoid biosynthesis, non-mevalonate pathway (M00096)
